One subsystem of Corynebacterium-Pseudopelargi (paromita98/RECONSTRUCTION-OF-GENOME-SCALE-METABOLIC-MODEL), a genome-scale metabolic model of Corynebacterium pseudopelargi: 4 reactions and 1 gene.

1. chorismate pyruvate-lyase (amino-accepting; anthranilate-forming), EC 4.1.3.27
   NH3 + Chorismate -> H2O + H+ + Pyruvate + Anthranilate  (cytosol)
   Genes: NZ_CP033898_1_2318284_2319618

2. Anthranilate:CoA ligase (AMP-forming), EC 6.2.1.32
   ATP + CoA + Anthranilate -> PPi + AMP + Anthranilyl-CoA  (cytosol)

3. Chorismate pyruvate-lyase (amino-accepting), EC 4.1.3.27
   L-Glutamine + Chorismate -> H+ + Pyruvate + L-Glutamate + Anthranilate  (cytosol)
   Genes: NZ_CP033898_1_2318284_2319618

4. N-Methylanthranilate:CoA ligase (AMP-forming), EC 6.2.1.32
   ATP + CoA + N-Methylanthranilate -> PPi + AMP + N-Methylanthraniloyl-CoA  (cytosol)

Subsystem: 4-hydroxy-2(1H)-quinolone biosynthesis